Organism: Hyperthermus butylicus DSM 5456. Proteins placed by automatic annotation (unreviewed entries).

Sub-pathway: (S)-dihydroorotate from bicarbonate
Step 1 of 3: carbamoyl-phosphate synthase (glutamine-hydrolyzing) (EC 6.3.5.5); glutaminase (EC 3.5.1.2). Genes: carA (Hbut_0303, A2BJL4)
  hydrogencarbonate + L-glutamine + 2 ATP + H2O = carbamoyl phosphate + L-glutamate + 2 ADP + phosphate + 2 H(+) [RHEA:18633]
  L-glutamine + H2O = L-glutamate + NH4(+) [RHEA:15889]

Not placed at a step:
Member. Genes: pyrD (Hbut_0261, A2BJH2)
  (S)-dihydroorotate + A = orotate + AH2 [RHEA:18073]
Other members. Genes: Hbut_0112 (A2BJ26)

Pathway: UMP biosynthesis via de novo pathway (pyrimidine metabolism) in Hyperthermus butylicus DSM 5456.
